A KEGG organism pathway
Organism: Styela clava (leathery sea squirt) (Eukaryotes > Animals > other Chordates > Tunicates)
Genes are placed on KEGG's reference pathway by orthology. The organism may not use every step.

## Reaction sequence 1
1) L-Leucine <=> 4-Methyl-2-oxopentanoate. L-Leucine + 2-Oxoglutarate <=> 4-Methyl-2-oxopentanoate + L-Glutamate (R01090, EC 2.6.1.42). Catalysed by branched-chain amino acid aminotransferase: 120345385.
2) 4-Methyl-2-oxopentanoate + Enzyme N6-(lipoyl)lysine => [Dihydrolipoyllysine-residue (2-methylpropanoyl)transferase] S-(3-methylbutanoyl)dihydrolipoyllysine. 4-Methyl-2-oxopentanoate + Thiamin diphosphate <=> 3-Methyl-1-hydroxybutyl-ThPP + CO2 (R07601, EC 1.2.4.4). Catalysed by 2-oxoisovalerate dehydrogenase E1 component subunit alpha: 120327089; 2-oxoisovalerate dehydrogenase E1 component subunit beta: 120344987. Then: 3-Methyl-1-hydroxybutyl-ThPP + Enzyme N6-(lipoyl)lysine <=> [Dihydrolipoyllysine-residue (2-methylpropanoyl)transferase] S-(3-methylbutanoyl)dihydrolipoyllysine + Thiamin diphosphate (R07602, EC 1.2.4.4). Catalysed by 2-oxoisovalerate dehydrogenase E1 component subunit alpha: 120327089; 2-oxoisovalerate dehydrogenase E1 component subunit beta: 120344987.
3) [Dihydrolipoyllysine-residue (2-methylpropanoyl)transferase] S-(3-methylbutanoyl)dihydrolipoyllysine => 3-Methylbutanoyl-CoA + Enzyme N6-(dihydrolipoyl)lysine. 3-Methylbutanoyl-CoA + Enzyme N6-(dihydrolipoyl)lysine <=> CoA + [Dihydrolipoyllysine-residue (2-methylpropanoyl)transferase] S-(3-methylbutanoyl)dihydrolipoyllysine (R04097, EC 2.3.1.168). Catalysed by 2-oxoisovalerate dehydrogenase E2 component (dihydrolipoyl transacylase): 120347375.
4) Enzyme N6-(dihydrolipoyl)lysine => Enzyme N6-(lipoyl)lysine. Enzyme N6-(dihydrolipoyl)lysine + NAD+ <=> Enzyme N6-(lipoyl)lysine + NADH + H+ (R07618, EC 1.8.1.4). Catalysed by dihydrolipoyl dehydrogenase: 120343184.
5) From the product of step 3: 3-Methylbutanoyl-CoA => 3-Methylcrotonyl-CoA. 3-Methylbutanoyl-CoA + FAD <=> 3-Methylcrotonyl-CoA + FADH2 (R04095, EC 1.3.8.4, 1.3.8.7). Catalysed by acyl-CoA dehydrogenase: 120326761; isovaleryl-CoA dehydrogenase: 120325855, 120337237.
6) 3-Methylcrotonyl-CoA => 3-Methylglutaconyl-CoA. ATP + 3-Methylcrotonyl-CoA + HCO3- <=> ADP + Orthophosphate + 3-Methylglutaconyl-CoA (R04138, EC 6.4.1.4). Catalysed by 3-methylcrotonyl-CoA carboxylase alpha subunit: 120342712; 3-methylcrotonyl-CoA carboxylase beta subunit: 120341131, 120342516.
7) 3-Methylglutaconyl-CoA <=> (S)-3-Hydroxy-3-methylglutaryl-CoA. (S)-3-Hydroxy-3-methylglutaryl-CoA <=> 3-Methylglutaconyl-CoA + H2O (R02085, EC 4.2.1.18). Catalysed by methylglutaconyl-CoA hydratase: 120331882.
8) (S)-3-Hydroxy-3-methylglutaryl-CoA => Acetoacetate. (S)-3-Hydroxy-3-methylglutaryl-CoA <=> Acetyl-CoA + Acetoacetate (R01360, EC 4.1.3.4). Catalysed by hydroxymethylglutaryl-CoA lyase: 120334549, 120344623.

## Reaction sequence 2
1) Propanoyl-CoA => (S)-Methylmalonyl-CoA. ATP + Propanoyl-CoA + HCO3- <=> ADP + Orthophosphate + (S)-Methylmalonyl-CoA (R01859, EC 6.4.1.3). Catalysed by propionyl-CoA carboxylase alpha subunit: 120338678; propionyl-CoA carboxylase beta subunit: 120327791.
2) (S)-Methylmalonyl-CoA <=> (R)-Methylmalonyl-CoA. (R)-Methylmalonyl-CoA <=> (S)-Methylmalonyl-CoA (R02765, EC 5.1.99.1). Catalysed by methylmalonyl-CoA/ethylmalonyl-CoA epimerase: 120340798.
3) (R)-Methylmalonyl-CoA <=> Succinyl-CoA (R00833, EC 5.4.99.2). Catalysed by methylmalonyl-CoA mutase: 120338496.

## Further reactions
* 3-Methyl-2-oxobutanoic acid + Thiamin diphosphate => 2-Methyl-1-hydroxypropyl-ThPP. 3-Methyl-2-oxobutanoic acid + Thiamin diphosphate <=> 2-Methyl-1-hydroxypropyl-ThPP + CO2 (R07599, EC 1.2.4.4). Catalysed by 2-oxoisovalerate dehydrogenase E1 component subunit alpha: 120327089; 2-oxoisovalerate dehydrogenase E1 component subunit beta: 120344987.
* 2-Methyl-1-hydroxypropyl-ThPP + Enzyme N6-(lipoyl)lysine <=> [Dihydrolipoyllysine-residue (2-methylpropanoyl)transferase] S-(2-methylpropanoyl)dihydrolipoyllysine + Thiamin diphosphate (R07600, EC 1.2.4.4). Catalysed by 2-oxoisovalerate dehydrogenase E1 component subunit alpha: 120327089; 2-oxoisovalerate dehydrogenase E1 component subunit beta: 120344987.
* (S)-3-Methyl-2-oxopentanoic acid + Thiamin diphosphate => 2-Methyl-1-hydroxybutyl-ThPP. (S)-3-Methyl-2-oxopentanoic acid + Thiamin diphosphate <=> 2-Methyl-1-hydroxybutyl-ThPP + CO2 (R07603, EC 1.2.4.4). Catalysed by 2-oxoisovalerate dehydrogenase E1 component subunit alpha: 120327089; 2-oxoisovalerate dehydrogenase E1 component subunit beta: 120344987.
* Enzyme N6-(lipoyl)lysine + 2-Methyl-1-hydroxybutyl-ThPP => [Dihydrolipoyllysine-residue (2-methylpropanoyl)transferase] S-(2-methylbutanoyl)dihydrolipoyllysine + Thiamin diphosphate. 2-Methyl-1-hydroxybutyl-ThPP + Enzyme N6-(lipoyl)lysine <=> [Dihydrolipoyllysine-residue (2-methylpropanoyl)transferase] S-(2-methylbutanoyl)dihydrolipoyllysine + Thiamin diphosphate (R07604, EC 1.2.4.4). Catalysed by 2-oxoisovalerate dehydrogenase E1 component subunit alpha: 120327089; 2-oxoisovalerate dehydrogenase E1 component subunit beta: 120344987.
* [Dihydrolipoyllysine-residue (2-methylpropanoyl)transferase] S-(2-methylbutanoyl)dihydrolipoyllysine => (S)-2-Methylbutanoyl-CoA + Enzyme N6-(dihydrolipoyl)lysine. (S)-2-Methylbutanoyl-CoA + Enzyme N6-(dihydrolipoyl)lysine <=> CoA + [Dihydrolipoyllysine-residue (2-methylpropanoyl)transferase] S-(2-methylbutanoyl)dihydrolipoyllysine (R03174, EC 2.3.1.168). Catalysed by 2-oxoisovalerate dehydrogenase E2 component (dihydrolipoyl transacylase): 120347375.
* (S)-2-Methylbutanoyl-CoA => 2-Methylbut-2-enoyl-CoA. (S)-2-Methylbutanoyl-CoA + Acceptor <=> 2-Methylbut-2-enoyl-CoA + Reduced acceptor (R03172, EC 1.3.8.1, 1.3.8.7). Catalysed by butyryl-CoA dehydrogenase: 120335229; acyl-CoA dehydrogenase: 120326761.
* 2-Methylbut-2-enoyl-CoA => (2S,3S)-3-Hydroxy-2-methylbutanoyl-CoA. (2S,3S)-3-Hydroxy-2-methylbutanoyl-CoA <=> 2-Methylbut-2-enoyl-CoA + H2O (R04204, EC 4.2.1.17). Catalysed by enoyl-CoA hydratase: 120334860; enoyl-CoA hydratase / 3-hydroxyacyl-CoA dehydrogenase / 3,2-trans-enoyl-CoA isomerase: 120345665, 120345918; enoyl-CoA hydratase / long-chain 3-hydroxyacyl-CoA dehydrogenase: 120334615.
* (2S,3S)-3-Hydroxy-2-methylbutanoyl-CoA <=> 2-Methylacetoacetyl-CoA. (2S,3S)-3-Hydroxy-2-methylbutanoyl-CoA + NAD+ <=> 2-Methylacetoacetyl-CoA + NADH + H+ (R04203, EC 1.1.1.178, 1.1.1.35). Catalysed by 3-hydroxyacyl-CoA dehydrogenase: 120336673, 120344086, 120347463; enoyl-CoA hydratase / 3-hydroxyacyl-CoA dehydrogenase / 3,2-trans-enoyl-CoA isomerase: 120345665, 120345918; 3-hydroxyacyl-CoA dehydrogenase / 3-hydroxy-2-methylbutyryl-CoA dehydrogenase: 120327902, 120331757.
* 2-Methylacetoacetyl-CoA => Propanoyl-CoA + Acetyl-CoA. Propanoyl-CoA + Acetyl-CoA <=> CoA + 2-Methylacetoacetyl-CoA (R00927, EC 2.3.1.16). Catalysed by acetyl-CoA acyltransferase 2: 120333021; acetyl-CoA acyltransferase: 120333963.
* Acetyl-CoA <=> Acetoacetyl-CoA. 2 Acetyl-CoA <=> CoA + Acetoacetyl-CoA (R00238, EC 2.3.1.16, 2.3.1.9). Catalysed by acetyl-CoA C-acetyltransferase: 120332324; acetyl-CoA acyltransferase 2: 120333021; acetyl-CoA acyltransferase: 120333963.
* Acetyl-CoA + Acetoacetyl-CoA => (S)-3-Hydroxy-3-methylglutaryl-CoA. (S)-3-Hydroxy-3-methylglutaryl-CoA + CoA <=> Acetyl-CoA + H2O + Acetoacetyl-CoA (R01978, EC 2.3.3.10). Catalysed by hydroxymethylglutaryl-CoA synthase: 120326169, 120335209.
* [Dihydrolipoyllysine-residue (2-methylpropanoyl)transferase] S-(2-methylpropanoyl)dihydrolipoyllysine => 2-Methylpropanoyl-CoA + Enzyme N6-(dihydrolipoyl)lysine. 2-Methylpropanoyl-CoA + Enzyme N6-(dihydrolipoyl)lysine <=> CoA + [Dihydrolipoyllysine-residue (2-methylpropanoyl)transferase] S-(2-methylpropanoyl)dihydrolipoyllysine (R02662, EC 2.3.1.168). Catalysed by 2-oxoisovalerate dehydrogenase E2 component (dihydrolipoyl transacylase): 120347375.
* 2-Methylpropanoyl-CoA => 2-Methylprop-2-enoyl-CoA. 2-Methylpropanoyl-CoA + Acceptor <=> 2-Methylprop-2-enoyl-CoA + Reduced acceptor (R02661, EC 1.3.8.1, 1.3.8.7, 1.3.99.-). Catalysed by butyryl-CoA dehydrogenase: 120335229; acyl-CoA dehydrogenase: 120326761; isobutyryl-CoA dehydrogenase: 120337323.
* 2-Methylprop-2-enoyl-CoA => (S)-3-Hydroxyisobutyryl-CoA. 2-Methylprop-2-enoyl-CoA + H2O <=> (S)-3-Hydroxyisobutyryl-CoA (R04224, EC 4.2.1.17). Catalysed by enoyl-CoA hydratase: 120334860; enoyl-CoA hydratase / 3-hydroxyacyl-CoA dehydrogenase / 3,2-trans-enoyl-CoA isomerase: 120345665, 120345918; enoyl-CoA hydratase / long-chain 3-hydroxyacyl-CoA dehydrogenase: 120334615.
* (S)-3-Hydroxyisobutyryl-CoA => (S)-3-Hydroxyisobutyrate. (S)-3-Hydroxyisobutyryl-CoA + H2O <=> CoA + (S)-3-Hydroxyisobutyrate (R05064, EC 3.1.2.4). Catalysed by 3-hydroxyisobutyryl-CoA hydrolase: 120344649.
* (S)-3-Hydroxyisobutyrate <=> (S)-Methylmalonate semialdehyde. (S)-3-Hydroxyisobutyrate + NAD+ <=> (S)-Methylmalonate semialdehyde + NADH + H+ (R05066, EC 1.1.1.31). Catalysed by 3-hydroxyisobutyrate dehydrogenase: 120342975.
* (S)-Methylmalonate semialdehyde => Methylmalonate. (S)-Methylmalonate semialdehyde + NAD+ + H2O <=> Methylmalonate + NADH + H+ (R03869, EC 1.2.1.3). Catalysed by aldehyde dehydrogenase (NAD+): 120328118, 120335476, 120336551, 120338977, 120340207, 120340208, 120342096; aldehyde dehydrogenase family 9 member A1: 120327504; aldehyde dehydrogenase family 7 member A1: 120348317.
* Methylmalonate => (R)-Methylmalonyl-CoA. Methylmalonate + CoA + ATP <=> (R)-Methylmalonyl-CoA + AMP + Diphosphate (R03383, EC 6.2.1.-). Catalysed by malonyl-CoA/methylmalonyl-CoA synthetase: 120325763.
* 3-Methylcrotonyl-CoA <=> 3-Hydroxyisovaleryl-CoA. 3-Hydroxyisovaleryl-CoA <=> 3-Methylcrotonyl-CoA + H2O (R04137, EC 4.2.1.17). Catalysed by enoyl-CoA hydratase: 120334860; enoyl-CoA hydratase / 3-hydroxyacyl-CoA dehydrogenase / 3,2-trans-enoyl-CoA isomerase: 120345665, 120345918; enoyl-CoA hydratase / long-chain 3-hydroxyacyl-CoA dehydrogenase: 120334615.
* Acetoacetate <=> Acetoacetyl-CoA. Succinyl-CoA + Acetoacetate <=> Succinate + Acetoacetyl-CoA (R00410, EC 2.8.3.5). Catalysed by 3-oxoacid CoA-transferase: 120330629.
* Acetoacetate => Acetoacetyl-CoA. ATP + Acetoacetate + CoA <=> AMP + Diphosphate + Acetoacetyl-CoA (R01357, EC 6.2.1.16). Catalysed by acetoacetyl-CoA synthetase: 120335517.
* L-Valine <=> 3-Methyl-2-oxobutanoic acid. L-Valine + 2-Oxoglutarate <=> 3-Methyl-2-oxobutanoic acid + L-Glutamate (R01214, EC 2.6.1.42). Catalysed by branched-chain amino acid aminotransferase: 120345385.
* (R)-3-Amino-2-methylpropanoate <=> 2-Methyl-3-oxopropanoate. (R)-3-Amino-2-methylpropanoate + Pyruvate <=> 2-Methyl-3-oxopropanoate + L-Alanine (R02050, EC 2.6.1.40). Catalysed by alanine-glyoxylate transaminase / (R)-3-amino-2-methylpropionate-pyruvate transaminase: 120326226, 120341470.
* 2-Methyl-3-oxopropanoate => Propanoyl-CoA. 2-Methyl-3-oxopropanoate + CoA + NAD+ <=> Propanoyl-CoA + CO2 + NADH + H+ (R00922, EC 1.2.1.27). Catalysed by malonate-semialdehyde dehydrogenase (acetylating) / methylmalonate-semialdehyde dehydrogenase: 120325791, 120326090.
* L-Isoleucine <=> (S)-3-Methyl-2-oxopentanoic acid. L-Isoleucine + 2-Oxoglutarate <=> (S)-3-Methyl-2-oxopentanoic acid + L-Glutamate (R02199, EC 2.6.1.42). Catalysed by branched-chain amino acid aminotransferase: 120345385.
* L-3-Aminoisobutanoate <=> (S)-Methylmalonate semialdehyde. L-3-Aminoisobutanoate + 2-Oxoglutarate <=> (S)-Methylmalonate semialdehyde + L-Glutamate (R04188, EC 2.6.1.22). Catalysed by 4-aminobutyrate aminotransferase / (S)-3-amino-2-methylpropionate transaminase: 120339185, 120344815.

The pathway described above: Valine, leucine and isoleucine degradation - Styela clava (leathery sea squirt)
KEGG pathway sclv00280
Class: Metabolism > Amino acid metabolism

## Modules complete in this genome
* Leucine degradation, leucine => acetoacetate + acetyl-CoA (M00036)
* Propanoyl-CoA metabolism, propanoyl-CoA => succinyl-CoA (M00741)
